MapMan bin: Lipid metabolism > glycerolipid biosynthesis > phosphatidylethanolamine > lyso-phosphatidylethanolamine acyltransferase (LPEAT)
Species: Phyllostachys edulis
Database: MapMan bin assignment (PLAZA 5.0)
Identifier: 5.2.4.4
Parent bin: Lipid metabolism > glycerolipid biosynthesis > phosphatidylethanolamine

Genes assigned to this bin (4):
PH02Gene02838, PH02Gene31859, PH02Gene36264, PH02Gene47952
